A KEGG organism pathway
Organism: Sphingomonas abietis (Prokaryotes > Bacteria > Alphaproteobacteria > Sphingomonas)
Genes are placed on KEGG's reference pathway by orthology. The organism may not use every step.

Reaction sequence 1
1. Phosphoenolpyruvate + CO2 => Oxaloacetate. Orthophosphate + Oxaloacetate <=> H2O + Phosphoenolpyruvate + CO2 (R00345, EC 4.1.1.31). Catalysed by phosphoenolpyruvate carboxylase: ppc (PBT88_00535).
2. Oxaloacetate => (S)-Malate. (S)-Malate + NAD+ <=> Oxaloacetate + NADH + H+ (R00342, EC 1.1.1.37). Catalysed by malate dehydrogenase: mdh (PBT88_05310).

Reaction sequence 2
1. (S)-Malate <=> Pyruvate + CO2. (S)-Malate + NADP+ <=> Pyruvate + CO2 + NADPH + H+ (R00216, EC 1.1.1.40). Catalysed by malate dehydrogenase (oxaloacetate-decarboxylating)(NADP+): PBT88_00305, PBT88_07940.
2. Pyruvate => Phosphoenolpyruvate. ATP + Pyruvate + Orthophosphate <=> AMP + Phosphoenolpyruvate + Diphosphate (R00206, EC 2.7.9.1). Catalysed by pyruvate, orthophosphate dikinase: ppdK (PBT88_04980).

Reaction sequence 3 (genes listed for only part of it)
1. CO2 + D-Ribulose 1,5-bisphosphate => 3-Phospho-D-glycerate. Reaction R00024. No gene is listed for this step.
2. 3-Phospho-D-glycerate => 3-Phospho-D-glyceroyl phosphate. ATP + 3-Phospho-D-glycerate <=> ADP + 3-Phospho-D-glyceroyl phosphate (R01512, EC 2.7.2.3). Catalysed by phosphoglycerate kinase: PBT88_05760.
3. 3-Phospho-D-glyceroyl phosphate => D-Glyceraldehyde 3-phosphate. D-Glyceraldehyde 3-phosphate + Orthophosphate + NAD+ <=> 3-Phospho-D-glyceroyl phosphate + NADH + H+ (R01061, EC 1.2.1.12). Catalysed by glyceraldehyde 3-phosphate dehydrogenase (phosphorylating): gap (PBT88_05750).
4. D-Glyceraldehyde 3-phosphate <=> Glycerone phosphate (R01015, EC 5.3.1.1). Catalysed by triosephosphate isomerase (TIM): tpiA (PBT88_06000).
5. D-Glyceraldehyde 3-phosphate + Glycerone phosphate => D-Fructose 1,6-bisphosphate. D-Fructose 1,6-bisphosphate <=> Glycerone phosphate + D-Glyceraldehyde 3-phosphate (R01068, EC 4.1.2.13). Catalysed by fructose-bisphosphate aldolase, class I: PBT88_05770.
6. D-Fructose 1,6-bisphosphate => D-Fructose 6-phosphate. D-Fructose 1,6-bisphosphate + H2O <=> D-Fructose 6-phosphate + Orthophosphate (R00762, EC 3.1.3.11). Catalysed by fructose-1,6-bisphosphatase II / sedoheptulose-1,7-bisphosphatase: glpX (PBT88_01250).
7. D-Fructose 6-phosphate + D-Glyceraldehyde 3-phosphate <=> D-Erythrose 4-phosphate + D-Xylulose 5-phosphate (R01067, EC 2.2.1.1). Catalysed by transketolase: tkt (PBT88_17270).
8. D-Erythrose 4-phosphate + Glycerone phosphate => Sedoheptulose 1,7-bisphosphate. Sedoheptulose 1,7-bisphosphate <=> Glycerone phosphate + D-Erythrose 4-phosphate (R01829, EC 4.1.2.13). Catalysed by fructose-bisphosphate aldolase, class I: PBT88_05770.
9. From the product of step 7: D-Erythrose 4-phosphate + D-Fructose 6-phosphate => Sedoheptulose 7-phosphate + D-Glyceraldehyde 3-phosphate. Sedoheptulose 7-phosphate + D-Glyceraldehyde 3-phosphate <=> D-Erythrose 4-phosphate + D-Fructose 6-phosphate (R08575, EC 2.2.1.2). Catalysed by transaldolase / glucose-6-phosphate isomerase: PBT88_17275.
10. From the product of step 8: Sedoheptulose 1,7-bisphosphate => Sedoheptulose 7-phosphate. Sedoheptulose 1,7-bisphosphate + H2O <=> Sedoheptulose 7-phosphate + Orthophosphate (R01845, EC 3.1.3.11, 3.1.3.37). Catalysed by fructose-1,6-bisphosphatase II / sedoheptulose-1,7-bisphosphatase: glpX.
11. Sedoheptulose 7-phosphate + D-Glyceraldehyde 3-phosphate <=> D-Ribose 5-phosphate + D-Xylulose 5-phosphate (R01641, EC 2.2.1.1). Catalysed by transketolase: tkt.
12. D-Ribose 5-phosphate <=> D-Ribulose 5-phosphate (R01056, EC 5.3.1.6). Catalysed by ribose 5-phosphate isomerase A: rpiA (PBT88_17265); ribose 5-phosphate isomerase B: rpiB (PBT88_05170).
13. From the product of step 11: D-Xylulose 5-phosphate => D-Ribulose 5-phosphate. D-Ribulose 5-phosphate <=> D-Xylulose 5-phosphate (R01529, EC 5.1.3.1). Catalysed by ribulose-phosphate 3-epimerase: rpe (PBT88_20545).
14. D-Ribulose 5-phosphate => D-Ribulose 1,5-bisphosphate. Reaction R01523. No gene is listed for this step.

Name of this pathway: Carbon fixation in photosynthetic organisms - Sphingomonas abietis
KEGG pathway sabi00710
Class: Metabolism > Energy metabolism

Modules complete in this genome
  CAM (Crassulacean acid metabolism), dark (M00168)
  CAM (Crassulacean acid metabolism), light (M00169)
